Organism: Pocillopora damicornis. Proteins placed by automatic annotation (unreviewed entries).

Sub-pathway: pyridoxal 5'-phosphate from pyridoxal
Step 1 of 1: pyridoxal kinase (EC 2.7.1.35). Genes: pdam_00007304 (A0A3M6V1M7)
  pyridoxal + ATP = pyridoxal 5'-phosphate + ADP + H(+) [RHEA:10224]
  pyridoxamine + ATP = pyridoxamine 5'-phosphate + ADP + H(+) [RHEA:25104]
  pyridoxine + ATP = pyridoxine 5'-phosphate + ADP + H(+) [RHEA:25108]

Not placed at a step:
Other members. Genes: pdam_00017193 (A0A3M6U9U2)

Pathway: pyridoxal 5'-phosphate salvage (cofactor metabolism) in Pocillopora damicornis.
